Pathway: Glutathione metabolism - Candidatus Nitrospira neomarina
KEGG pathway nneo00480
Organism: Candidatus Nitrospira neomarina (Prokaryotes > Bacteria > Nitrospirota > Nitrospira)
Projected from a reference pathway through KEGG orthologs, so not all of it need apply to this organism.
Class: Metabolism > Metabolism of other amino acids

Reactions:
* Glutathione => Glutathione disulfide. Hydrogen peroxide + 2 Glutathione <=> Glutathione disulfide + 2 H2O (R00274, EC 1.11.1.9). Catalysed by glutathione peroxidase: PQG83_07060, PQG83_10855, PQG83_17310.
* Glutathione => Cys-Gly + L-Glutamate. Glutathione + H2O <=> Cys-Gly + L-Glutamate (R00494, EC 3.4.19.13). Catalysed by gamma-glutamyltranspeptidase / glutathione hydrolase: ggt (PQG83_00935).
* Cys-Gly => Glycine + L-Cysteine. Cys-Gly + H2O <=> L-Cysteine + Glycine (R00899, EC 3.4.11.1, 3.4.11.2). Catalysed by leucyl aminopeptidase: PQG83_14680; aminopeptidase N: pepN (PQG83_06240).
* Glutathione + L-Amino acid => (5-L-Glutamyl)-L-amino acid + Cys-Gly. Glutathione + L-Amino acid <=> Cys-Gly + (5-L-Glutamyl)-L-amino acid (R01262, EC 2.3.2.2). Catalysed by gamma-glutamyltranspeptidase / glutathione hydrolase: ggt.
* R-S-Glutathione => R-S-Cysteinylglycine + L-Glutamate. R-S-Glutathione + H2O <=> R-S-Cysteinylglycine + L-Glutamate (R03916, EC 2.3.2.2). Catalysed by gamma-glutamyltranspeptidase / glutathione hydrolase: ggt.
* R-S-Cysteinylglycine => S-Substituted L-cysteine + Glycine. R-S-Cysteinylglycine + H2O <=> S-Substituted L-cysteine + Glycine (R04951, EC 3.4.11.1, 3.4.11.2). Catalysed by leucyl aminopeptidase: PQG83_14680; aminopeptidase N: pepN.
* NADP+ => NADPH. Isocitrate + NADP+ <=> 2-Oxoglutarate + CO2 + NADPH + H+ (R00267, EC 1.1.1.42). Catalysed by isocitrate dehydrogenase: PQG83_13730.
* NADP+ => NADPH. 6-Phospho-D-gluconate + NADP+ <=> D-Ribulose 5-phosphate + CO2 + NADPH + H+ (R01528, EC 1.1.1.44). Catalysed by 6-phosphogluconate dehydrogenase: gnd (PQG83_04080), gnd (PQG83_19635).
* NADP+ => NADPH. beta-D-Glucose 6-phosphate + NADP+ <=> D-Glucono-1,5-lactone 6-phosphate + NADPH + H+ (R02736, EC 1.1.1.363, 1.1.1.49). Catalysed by glucose-6-phosphate 1-dehydrogenase: PQG83_02585, zwf (PQG83_05335), zwf (PQG83_07695), zwf (PQG83_19630).

Compounds on the reference map, across all species:
NADPH; NADP+; Acetyl-CoA; L-Glutamate; Glycine; Glutathione; Ascorbate; L-Ornithine; L-Cysteine; Glutathione disulfide; Putrescine; L-Amino acid; Spermidine; gamma-L-Glutamyl-L-cysteine; Spermine; RX; Cys-Gly; Cadaverine; 5-Oxoproline; Trypanothione; R-S-Glutathione; Trypanothione disulfide; Bis-gamma-glutamylcystine; (5-L-Glutamyl)-L-amino acid; Dehydroascorbate; S-Substituted L-cysteine; S-Substituted N-acetyl-L-cysteine; R-S-Cysteinylglycine; Glutathionylspermidine; Glutathionylspermine; Bis(glutathionyl)spermine; Bis(glutathionyl)spermine disulfide; Aminopropylcadaverine; Glutathionylaminopropylcadaverine; Homotrypanothione; Homotrypanothione disulfide; Tryparedoxin; Tryparedoxin disulfide

Related pathways:
* Arginine biosynthesis; Alanine, aspartate and glutamate metabolism; Cysteine and methionine metabolism; Taurine and hypotaurine metabolism; Cyanoamino acid metabolism
